GMP biosynthesis in Pseudobacter ginsenosidimutans

Class: Purine metabolism. Proteins placed by automatic annotation (unreviewed entries).

Sub-pathway: GMP from XMP (L-Gln route)
Step 1 of 1: GMP synthase (glutamine-hydrolyzing) (EC 6.3.5.2). Genes: guaA (EV199_4853, A0A4Q7MQL5)
  XMP + L-glutamine + ATP + H2O = GMP + L-glutamate + AMP + diphosphate + 2 H(+) [RHEA:11680]
